One subsystem of phaeogem Aureococcus anophagefferens, a genome-scale metabolic model of Aureococcus anophagefferens: 21 reactions and 95 genes.

1. ALANINE--TRNA-LIGASE-RXN
   a tRNAAla + L-alanine + ATP → an L-alanyl-[tRNAAla] + diphosphate + AMP  (cytosol)
   Genes: (EGB04257 and EGB04522) or (EGB11236) or (EGB08778 and EGB02865) or (EGB09749)

2. ARGININE--TRNA-LIGASE-RXN
   a tRNAArg + L-arginine + ATP → an L-arginyl-[tRNAArg] + diphosphate + AMP  (cytosol)
   Genes: (EGB10146) or (EGB13001)

3. ASPARAGINE--TRNA-LIGASE-RXN
   tRNAAsn + L-asparagine + ATP → an L-asparaginyl-[tRNAAsn] + diphosphate + AMP  (cytosol)
   Genes: (EGB09749) or (EGB04257 and EGB04522)

4. ASPARTATE--TRNA-LIGASE-RXN
   tRNAasp + L-aspartate + ATP → an L-aspartyl-[tRNAasp] + diphosphate + AMP  (cytosol)
   Genes: (EGB03598 and EGB02701) or (EGB05375) or (EGB02217 and EGB02922) or (EGB11818) or (EGB10915)

5. CYSTEINE--TRNA-LIGASE-RXN
   a tRNACys + L-cysteine + ATP → an L-cysteinyl-[tRNACys] + diphosphate + AMP  (cytosol)
   Genes: (EGB11020) or (EGB08981) or (EGB06157) or (EGB12221 and EGB02848) or (EGB12170) or (EGB12637 and EGB12170) or (EGB10571)

6. Glutamate--tRNA ligase
   a tRNAglu + L-glutamate + ATP → an L-glutamyl-[tRNAGlu] + diphosphate + AMP  (cytosol)
   Genes: (EGB12170) or (EGB09961) or (EGB12312) or (EGB05158 and EGB04732) or (EGB11974) or (EGB07265) or (EGB06715) or (EGB12637 and EGB12170) or (EGB12312 and EGB06715) or (EGB05158 and EGB11974 and EGB04732) or (EGB11313)

7. glutamine-tRNA ligase
   a tRNAGln + L-glutamine + ATP → an L-glutaminyl-[tRNAGln] + diphosphate + AMP  (cytosol)
   Genes: (EGB09961) or (EGB05158 and EGB04732) or (EGB07941 and EGB09256) or (EGB12170) or (EGB06857) or (EGB08981) or (EGB13111) or (EGB12637 and EGB12170) or (EGB05158 and EGB11974 and EGB04732)

8. GLYCINE--TRNA-LIGASE-RXN
   a tRNAGly + glycine + ATP → a glycyl-[tRNAGly] + diphosphate + AMP  (cytosol)
   Genes: (EGB05707 and EGB05708 and EGB04146) or (EGB05707 and EGB04146) or (EGB08220 and EGB05213 and EGB12098) or (EGB05708) or (EGB12860)

9. HISTIDINE--TRNA-LIGASE-RXN
   a tRNAHis + L-histidine + ATP → an L-histidyl-[tRNAHis] + diphosphate + AMP  (cytosol)
   Genes: EGB11131 and EGB05979

10. ISOLEUCINE--TRNA-LIGASE-RXN
   a tRNAIle + L-isoleucine + ATP → an L-isoleucyl-[tRNAIle] + diphosphate + AMP  (cytosol)
   Genes: (EGB03347) or (EGB10144)

11. L-leucine:tRNALeu ligase (AMP-forming)
   a tRNALeu + L-leucine + ATP → an L-leucyl-[tRNALeu] + diphosphate + AMP  (cytosol)
   Genes: (EGB07259) or (EGB13111)

12. L-lysine-transfer RNA ligase
   ATP + L-lysine + a tRNALys → an L-lysyl-[tRNALys] + diphosphate + AMP  (cytosol)
   Genes: (EGB09855) or (EGB07794) or (EGB06157) or (EGB07692) or (EGB12221 and EGB02848)

13. L-methionine:tRNAMet ligase (AMP-forming)
   elongator tRNAMet + ATP + L-methionine → an L-methionyl-[elongator tRNAMet] + diphosphate + AMP  (cytosol)
   Genes: (EGB07492) or (EGB04448) or (EGB06347) or (EGB07676) or (EGB03934) or (EGB12171 and EGB06299 and EGB10476) or (EGB03684 and EGB05514) or (EGB04257 and EGB04522)

14. L-phenylalanine:tRNAPhe ligase (AMP-forming)
   a tRNAPhe + L-phenylalanine + ATP → an L-phenylalanyl-[tRNAPhe] + diphosphate + AMP  (cytosol)
   Genes: (EGB11251) or (EGB12995) or (EGB12820) or (EGB02216)

15. L-proline:tRNAPro ligase (AMP-forming)
   a tRNAPro + L-proline + ATP → an L-prolyl-[tRNAPro] + diphosphate + AMP  (cytosol)
   Genes: (EGB12312) or (EGB12959) or (EGB09961) or (EGB04448) or (EGB07265) or (EGB06715) or (EGB06745) or (EGB03684 and EGB05514) or (EGB12312 and EGB06715) or (EGB04257 and EGB04522) or (EGB11313)

16. RXN-16165
   initiator tRNAMet + L-methionine + ATP → an L-methionyl-[initiator tRNAMet] + diphosphate + AMP  (cytosol)
   Genes: (EGB07676) or (EGB03934) or (EGB07492) or (EGB06347) or (EGB04448) or (EGB03684 and EGB05514) or (EGB12171 and EGB06299 and EGB10476) or (EGB04257 and EGB04522)

17. L-serine:tRNASer ligase (AMP-forming)
   a tRNAser + L-serine + ATP → an L-seryl-[tRNAser] + diphosphate + AMP  (cytosol)
   Genes: (EGB08382) or (EGB12221 and EGB02848) or (EGB09961) or (EGB06157)

18. L-threonine:tRNAThr ligase (AMP-forming)
   a tRNAThr + L-threonine + ATP → an L-threonyl-[tRNAThr] + diphosphate + AMP  (cytosol)
   Genes: (EGB10576) or (EGB12221 and EGB02848) or (EGB04039) or (EGB11421) or (EGB06205) or (EGB02506 and EGB03610) or (EGB08518) or (EGB06157)

19. L-tryptophan-tRNATrp ligase (AMP-forming)
   L-tryptophan + a tRNATrp + ATP → AMP + diphosphate + an L-tryptophanyl-[tRNATrp]  (cytosol)
   Genes: (EGB05321) or (EGB05754 and EGB03304) or (EGB04633) or (EGB11046)

20. L-tyrosine:tRNATyr ligase (AMP-forming)
   a tRNATyr + L-tyrosine + ATP → an L-tyrosyl-[tRNATyr] + diphosphate + AMP  (cytosol)
   Genes: (EGB12171 and EGB06299 and EGB10476) or (EGB03582) or (EGB12221 and EGB02848) or (EGB09118) or (EGB08135) or (EGB06157) or (EGB07057) or (EGB09822 and EGB08504 and EGB10286 and EGB09914) or (EGB09682 and EGB02258) or (EGB04855)

21. L-valine:tRNAVal ligase (AMP-forming)
   a tRNAVal + L-valine + ATP → AMP + an L-valyl-[tRNAVal] + diphosphate  (cytosol)
   Genes: (EGB10275) or (EGB04257 and EGB04522) or (EGB13111) or (EGB05399) or (EGB12221 and EGB02848) or (EGB06157) or (EGB11379) or (EGB12512) or (EGB07368) or (EGB08135)

Genes: EGB04257, EGB04522, EGB11236, EGB08778, EGB02865, EGB09749, EGB10146, EGB13001, EGB03598, EGB02701, EGB05375, EGB02217, EGB02922, EGB11818, EGB10915, EGB11020, EGB08981, EGB06157, EGB12221, EGB02848, EGB12170, EGB12637, EGB10571, EGB09961, EGB12312, EGB05158, EGB04732, EGB11974, EGB07265, EGB06715, EGB11313, EGB07941, EGB09256, EGB06857, EGB13111, EGB05707, EGB05708, EGB04146, EGB08220, EGB05213, EGB12098, EGB12860, EGB11131, EGB05979, EGB03347, EGB10144, EGB07259, EGB09855, EGB07794, EGB07692, EGB07492, EGB04448, EGB06347, EGB07676, EGB03934, EGB12171, EGB06299, EGB10476, EGB03684, EGB05514, EGB11251, EGB12995, EGB12820, EGB02216, EGB12959, EGB06745, EGB08382, EGB10576, EGB04039, EGB11421, EGB06205, EGB02506, EGB03610, EGB08518, EGB05321, EGB05754, EGB03304, EGB04633, EGB11046, EGB03582, EGB09118, EGB08135, EGB07057, EGB09822, EGB08504, EGB10286, EGB09914, EGB09682, EGB02258, EGB04855, EGB10275, EGB05399, EGB11379, EGB12512, EGB07368

Subsystem: tRNA charging